Organism: Oryza sativa Kitaake
Source: MapMan bin assignment (PLAZA 5.0)

Genes assigned to this bin (1):
- OsKitaake06g042100

MapMan bin: Protein biosynthesis > ribosome biogenesis > rRNA biosynthesis > RNA endonuclease (FCF1)
Identifier: 17.1.1.7
Parent bin: Protein biosynthesis > ribosome biogenesis > rRNA biosynthesis
